EMBL GEMs Demequina globuliformis NBRC 106266: genome-scale metabolic model of Demequina globuliformis NBRC 106266
Built automatically with CarveMe from the RefSeq genome (Machado et al. 2018, PMID 30192979).

The model has 1087 reactions, 818 metabolites and 575 genes. Metabolites by compartment: cytosol 600, periplasm 116, extracellular space 102.
The model file names no subsystems; reactions are grouped by the subsystem or pathway that their identifiers have in BiGG, VMH, KEGG or MetaCyc, so a group may be only a fragment of its pathway.

Subsystems (reactions, genes):
- Exchange and demand reactions: 104, 0
- Cofactor and Prosthetic Group Biosynthesis: 100, 79
- Transport, Inner Membrane: 88, 42
- Nucleotide Salvage Pathway: 85, 49
- Alternate Carbon Metabolism: 68, 60
- Glycerophospholipid metabolism: 68, 8
- Transport: 54, 51
- Cell Envelope Biosynthesis: 44, 31
- Transport, Outer Membrane Porin: 29, 1
- Transport, extracellular: 26, 10
- Arginine and proline metabolism: 25, 18
- Membrane Lipid Metabolism: 22, 4
- Purine and Pyrimidine Biosynthesis: 22, 23
- Glycolysis / Gluconeogenesis: 22, 24
- Tyrosine, Tryptophan, and Phenylalanine Metabolism: 19, 20
- Inorganic Ion Transport and Metabolism: 18, 9
- Oxidative Phosphorylation: 16, 27
- Valine, leucine, and isoleucine metabolism: 15, 12
- Reactions with no subsystem: 15, 7
- Methionine Metabolism: 13, 10
- Folate Metabolism: 13, 10
- Threonine and Lysine Metabolism: 12, 15
- Cysteine Metabolism: 11, 14
- Histidine metabolism: 10, 11
- Pentose phosphate pathway: 10, 11
- Pyruvate metabolism: 9, 9
- Citric Acid Cycle: 9, 13
- 4 hydroxyphenylacetate catabolism: 7, 3
- Transport, Outer Membrane: 7, 1
- Glycine and Serine Metabolism: 7, 7
- Fatty Acid Metabolism: 6, 1
- Polyprenyl Metabolism: 5, 2
- Murein Recycling: 4, 2
- Amino Acid Metabolism: 4, 5
- Alanine and Aspartate Metabolism: 4, 6
- Aromatic Compounds Degradation, B Ketoadipate pathway: 4, 1
- Galactose metabolism: 4, 3
- Xylan Metabolism: 4, 2
- Glutamate metabolism: 4, 5
- Anaplerotic Reactions: 4, 4
- Nucleotide Metabolism: 3, 3
- Glycerolipid metabolism: 3, 4
- Carbohydrates and related molecules: 3, 2
- Starch and sucrose metabolism: 3, 5
- Pyrimidine metabolism: 3, 2
- Nitrogen metabolism: 3, 2
- Mannan Metabolism: 3, 1
- Murein Biosynthesis: 3, 4
- Vitamins and Cofactor Biosynthesis: 3, 3
- PHAs Metabolism: 2, 1
- Aromatic Acid Breakdown: 2, 3
- Tyrosine metabolism: 2, 1
- Amino acids and related molecules: 2, 1
- Nucleotides: 2, 3
- Methylglyoxal Metabolism: 2, 4
- Aromatic Compound degradation: 2, 0
- Butanoate metabolism: 2, 2
- Membrane bioenergetics: 2, 1
- Riboflavin metabolism: 2, 2
- Central Metabolism: 2, 3
- Glucan Metabolism: 2, 2
- Glyoxylate Metabolism: 2, 1
- Glutathione metabolism: 2, 1
- Channel-type facilitator: 2, 2
- Sugar Metabolism: 2, 2
- Biomass and maintenance functions: 2, 3
- Fructose and mannose metabolism: 2, 1
- Cofactor Metabolism: 2, 2
- Aminosugars metabolism: 1, 1
- Propanoate metabolism: 1, 1
- IMP Biosynthesis: 1, 3
- Ubiquinone Biosynthesis: 1, 0
- Cellulose Metabolism: 1, 1
- Redox Metabolism: 1, 4
- Folate biosynthesis: 1, 1
- UTP/CTP de novo Synthesis: 1, 1
- Fatty Acid Degradation: 1, 0
- Fatty acid activation: 1, 2
- Glycine, serine and threonine metabolism: 1, 1
- One carbon pool by folate: 1, 1
- Putative Transporters: 1, 1
- Glyoxylate and dicarboxylate metabolism: 1, 1
- Glycine, serine, alanine, and threonine metabolism: 1, 1
- Laminarine Metabolism: 1, 2
- Inositol phosphate metabolism: 1, 1
- Energy Metabolism: 1, 2
- NAD Metabolism: 1, 1
- Purine metabolism: 1, 1
- TCA cycle: 1, 2
- Respiration: 1, 1
- CoA Biosynthesis: 1, 1
- Secondary transporters: 1, 0
- Oxidoreduction of electron transfer metabolites: 1, 1
- FUM transport: 1, 1
- Phosphate and sulfur: 1, 0
- Cofactor and Prosthetic Group Metabolism: 1, 2
- Thiamine metabolism: 1, 0
- Tryptophan metabolism: 1, 3
- Sulfur metabolism: 1, 0

Biomass reaction Biomass reaction: 0.000215957 10-Formyltetrahydrofolate + 0.497466 L-Alanine + 0.000215957 S-Adenosyl-L-methionine + 0.286451 L-Arginine + 0.233442 L-Asparagine + 0.233442 L-Aspartate + 52.4155 ATP + 0.00504062 Calcium + 0.00504062 Chloride + 0.000557809 Coenzyme A + 9.68419e-05 Co2+ + 0.129292 CTP + 0.000686609 Cu2+ + 0.0886878 L-Cysteine + 0.0253397 DATP + 0.0261638 DCTP + 0.0261638 DGTP + 0.0253397 DTTP + 0.000215957 Flavin adenine dinucleotide oxidized + 0.00650293 Fe2+ + 0.00756142 Fe3+ + 0.254849 L-Glutamine + 0.254849 L-Glutamate + 0.59329 Glycine + 0.208303 GTP + 47.0666 H2O + 0.0917461 L-Histidine + 0.281354 L-Isoleucine + 0.189029 Potassium + 0.436303 L-Leucine + 0.332324 L-Lysine + 0.148832 L-Methionine + 0.00840103 Magnesium + 0.000215957 5,10-Methylenetetrahydrofolate + 0.000669178 Mn2+ + 9.68419e-05 Menaquinol 8 + 0.00177318 Nicotinamide adenine dinucleotide + 0.000432883 Nicotinamide adenine dinucleotide phosphate + 0.179414 L-Phenylalanine + 0.214074 L-Proline + 0.000215957 Pyridoxal 5'-phosphate + 0.000215957 Riboflavin + 0.208977 L-Serine + 0.004201 Sulfate + 0.000215957 5,6,7,8-Tetrahydrofolate + 0.000215957 Thiamine diphosphate + 0.245675 L-Threonine + 0.0550478 L-Tryptophan + 0.133541 L-Tyrosine + 0.0968419 Undecaprenyl-diphospho-N-acetylmuramoyl-(N-acetylglucosamine)-L-ala-D-glu-meso-2,6-diaminopimeloyl-D-ala-D-ala + 0.139553 UTP + 0.409798 L-Valine + 0.000330231 Zinc => 52.2462 ADP + 52.2462 H+ + 52.242 Phosphate + 0.749462 Diphosphate